Cell wall organisation > hemicellulose > heteromannan > biosynthesis
Pisum sativum, MapMan bin assignment (PLAZA 5.0)

Identifier: 21.2.3.1
Parent bin: Cell wall organisation > hemicellulose > heteromannan
Child terms with annotated genes: Cell wall organisation > hemicellulose > heteromannan > biosynthesis > mannan synthase activities (11); Cell wall organisation > hemicellulose > heteromannan > biosynthesis > mannan biosynthesis accessory protein (2); Cell wall organisation > hemicellulose > heteromannan > biosynthesis > galactoglucomannan galactosyltransferase (MUCI10) (3)

Cell wall organisation > hemicellulose > heteromannan > biosynthesis > mannan synthase activities (11):
Psat0s5832g0040, Psat1g147760, Psat2g139080, Psat3g021080, Psat3g036040, Psat3g042600, Psat6g080600, Psat6g101600, Psat6g176360, Psat7g143360, Psat7g170520

Cell wall organisation > hemicellulose > heteromannan > biosynthesis > mannan biosynthesis accessory protein (2):
- Psat1g143160
- Psat7g261200

Cell wall organisation > hemicellulose > heteromannan > biosynthesis > galactoglucomannan galactosyltransferase (MUCI10) (3):
- Psat2g171880
- Psat4g081280
- Psat4g081320
